MapMan bin: Cytoskeleton organisation > nuclear dynamics > nuclear shape determination > regulatory factor (SUN3/4/5)
Species: Allium sativum
Database: MapMan bin assignment (PLAZA 5.0)
Identifier: 20.4.3.4
Parent bin: Cytoskeleton organisation > nuclear dynamics > nuclear shape determination

Genes assigned to this bin (5):
- Asa4G02605
- Asa7G00722
- Asa0G00390
- Asa7G04723
- Asa2G07260
